Organism: Lactococcus lactis 1064-C11
Source: Lactococcus_lactis_1064_C11_PGDB PathoLogic 1.0 (computationally predicted pathway/genome database)

Reaction steps:
1. a 5,10-methenyltetrahydrofolate + H2O <=> an N10-formyltetrahydrofolate + H+ (EC 3.5.4.9)
   no enzyme is linked to this step in the database
2. an N10-formyltetrahydrofolate + N1-(5-phospho-β-D-ribosyl)glycinamide => a tetrahydrofolate + N2-formyl-N1-(5-phospho-β-D-ribosyl)glycinamide + H+ (EC 2.1.2.2)
   enzyme: Phosphoribosylglycinamide formyltransferase, encoded by purN (PPHIGDPK_02232)

Genes (1): purN

The pathway described above is: tetrahydrofolate salvage from 5,10-methenyltetrahydrofolate

Identifier: PWY-6613
Synonyms: folic acid salvage; folate salvage; THF salvage
Pathway class: Folate Biosynthesis
Part of: superpathway of tetrahydrofolate biosynthesis and salvage
Evidence: experimental
